Lipid A biosynthesis in Allochromatium vinosum DSM 180

Genome GCF_000025485.1 (Gammaproteobacteria); 9 of 9 orthologous groups present.

- LpxA, Acyl-[acyl carrier protein]--UDP-N-acetylglucosamine O-acyltransferase (COG1043; EC 2.3.1.129): ALVIN_RS04075 (WP_012970044.1, 258 aa), ALVIN_RS10240 (WP_012971250.1, 256 aa)
  a (3R)-hydroxyacyl-[ACP] + UDP-N-acetyl-alpha-D-glucosamine = a UDP-3-O-[(3R)-3-hydroxyacyl]-N-acetyl-alpha-D-glucosamine + holo-[ACP]
- LpxC, UDP-3-O-acyl-N-acetylglucosamine deacetylase (COG0774; EC 3.5.1.108): ALVIN_RS00705 (WP_012969385.1, 303 aa)
  a UDP-3-O-[(3R)-3-hydroxyacyl]-N-acetyl-alpha-D-glucosamine + H2O = a UDP-3-O-[(3R)-3-hydroxyacyl]-alpha-D-glucosamine + acetate
- LpxD, UDP-3-O-[3-hydroxymyristoyl] glucosamine N-acyltransferase (COG1044; EC 2.3.1.191): ALVIN_RS10230 (WP_012971248.1, 348 aa)
  a UDP-3-O-[(3R)-3-hydroxyacyl]-alpha-D-glucosamine + a (3R)-hydroxyacyl-[ACP] = a UDP-2-N,3-O-bis[(3R)-3-hydroxyacyl]-alpha-D-glucosamine + holo-[ACP] + H(+)
- LpxB, Lipid A disaccharide synthetase (COG0763; EC 2.4.1.182): ALVIN_RS10245 (WP_012971251.1, 411 aa)
  a lipid X + a UDP-2-N,3-O-bis[(3R)-3-hydroxyacyl]-alpha-D-glucosamine = a lipid A disaccharide + UDP + H(+)
- LpxK, Tetraacyldisaccharide-1-P 4'-kinase (Lipid A 4'-kinase) (COG1663; EC 2.7.1.130): ALVIN_RS05050 (WP_012970233.1, 331 aa)
  a lipid A disaccharide + ATP = a lipid IVA + ADP + H(+)
- KdsA, 3-deoxy-D-manno-octulosonic acid (KDO) 8-phosphate synthase (COG2877; EC 2.5.1.55): ALVIN_RS01940 (WP_043795850.1, 276 aa)
  D-arabinose 5-phosphate + phosphoenolpyruvate + H2O = 3-deoxy-alpha-D-manno-2-octulosonate-8-phosphate + phosphate
- KdsB, CMP-2-keto-3-deoxyoctulosonic acid synthetase (COG1212; EC 2.7.7.38): ALVIN_RS05055 (WP_012970234.1, 255 aa)
  3-deoxy-alpha-D-manno-oct-2-ulosonate + CTP = CMP-3-deoxy-beta-D-manno-octulosonate + diphosphate
- KdtA, 3-deoxy-D-manno-octulosonic-acid transferase (COG1519; EC 2.4.99.12;EC 2.4.99.13): ALVIN_RS08490 (WP_148217480.1, 444 aa)
  a lipid IVA + CMP-3-deoxy-beta-D-manno-octulosonate = an alpha-Kdo-(2->6)-lipid IVA + CMP + H(+); an alpha-Kdo-(2->6)-lipid IVA + CMP-3-deoxy-beta-D-manno-octulosonate = an alpha-Kdo-(2->4)-alpha-Kdo-(2->6)-lipid IVA + CMP + H(+)
- LpxP, Palmitoleoyl-ACP: Kdo2-lipid-IV acyltransferase (COG1560; EC 2.3.1.242): ALVIN_RS04295 (WP_050750285.1, 346 aa), ALVIN_RS06560 (WP_012970540.1, 319 aa)
  (9Z)-hexadecenoyl-[ACP] + alpha-Kdo-(2->4)-alpha-Kdo-(2->6)-lipid IVA (E. coli) = (9Z)-hexadecenoyl-(Kdo)2-lipid IVA (E. coli) + holo-[ACP]
